Organism: Falsibacillus albus. Proteins placed by automatic annotation (unreviewed entries).

Member: molybdopterin molybdotransferase (EC 2.10.1.1). Genes: D9X91_10375 (A0A3L7JXR8), D9X91_05970 (A0A3L7K0Q1)
  adenylyl-molybdopterin + molybdate = Mo-molybdopterin + AMP + H(+) [RHEA:35047]
Member: GTP 3',8-cyclase (EC 4.1.99.22). Genes: moaA (D9X91_10370, A0A3L7K3Z2)
  GTP + AH2 + S-adenosyl-L-methionine = (8S)-3',8-cyclo-7,8-dihydroguanosine 5'-triphosphate + 5'-deoxyadenosine + L-methionine + A + H(+) [RHEA:49576]
Member: cyclic pyranopterin monophosphate synthase (EC 4.6.1.17). Genes: moaC (D9X91_21055, A0A3L7JM74)
  (8S)-3',8-cyclo-7,8-dihydroguanosine 5'-triphosphate = cyclic pyranopterin phosphate + diphosphate [RHEA:49580]
Other members. Genes: moaD (D9X91_17240, A0A3L7JRI5), D9X91_00685 (A0A3L7K717)

Pathway: molybdopterin biosynthesis (cofactor biosynthesis) in Falsibacillus albus.
